Glycerolipid metabolism in Streptococcus pantholopis TA 26
Subsystem of EMBL GEMs Streptococcus pantholopis TA 26, a genome-scale metabolic model of Streptococcus pantholopis TA 26. It holds 3 reactions and 3 genes.
The model file names no subsystems; reactions are grouped by the subsystem or pathway that their identifiers have in BiGG, VMH, KEGG or MetaCyc, so a group may be only a fragment of its pathway.

1. Alcohol dehydrogenase  glycerol  NADP (ALCD19y), EC 1.1.1.72
   D-Glyceraldehyde + H+ + Nicotinamide adenine dinucleotide phosphate - reduced -> Glycerol + Nicotinamide adenine dinucleotide phosphate  (cytosol)
   Genes: WP_067060141.1 or WP_067061610.1

2. Dihydroxyacetone kinase (DHAK), EC 2.7.1.29
   ATP + Dihydroxyacetone -> ADP + Dihydroxyacetone phosphate + H+  (cytosol)
   Genes: WP_082854466.1

3. D-Glyceraldehyde dehydrogenase (GLYALDDr), EC 1.2.1.3
   D-Glyceraldehyde + H2O + Nicotinamide adenine dinucleotide -> (R)-Glycerate + 2 H+ + Nicotinamide adenine dinucleotide - reduced  (cytosol)

Genes: WP_067060141.1, WP_067061610.1, WP_082854466.1